Organism: Myotis lucifugus. Proteins placed by automatic annotation (unreviewed entries).

Member: alkylglycerone-phosphate synthase (EC 2.5.1.26). Genes: AGPS (G1P403)
  a long chain fatty alcohol + a 1-acylglycerone 3-phosphate = a 1-O-alkylglycerone 3-phosphate + a long-chain fatty acid + H(+) [RHEA:36171]
  1-hexadecanoylglycerone 3-phosphate + hexadecan-1-ol = 1-O-hexadecylglycerone 3-phosphate + hexadecanoate + H(+) [RHEA:40659]
  1-hexadecanoylglycerone 3-phosphate + a long-chain fatty acid = a 1-acylglycerone 3-phosphate + hexadecanoate [RHEA:40727]

Pathway: ether lipid biosynthesis (glycerolipid metabolism) in Myotis lucifugus.
